L-alanine degradation via transaminase pathway in Porphyra umbilicalis

Class: Amino-acid degradation. Proteins placed by automatic annotation (unreviewed entries).

Other members. Genes: BU14_1332s0003 (A0A1X6NM58)
